Protein glycosylation in Thermococcus profundus

Class: Protein modification. Proteins placed by automatic annotation (unreviewed entries).

Other members. Genes: A3L09_06860 (A0A2Z2M9J1), A3L09_10205 (A0A2Z2MDF8), A3L09_10300 (A0A2Z2MMG6)
